Organism: Triticum turgidum
Source: MapMan bin assignment (PLAZA 5.0)

Porphobilinogen synthase (4):
TRITD6Bv1G045420, TRITD6Av1G032390, TRITD7Av1G224310, TRITD7Bv1G174100

Porphobilinogen deaminase (2):
TRITD6Av1G050440 TRITD6Bv1G063040

Synthase (2):
TRITD4Bv1G174780, TRITD4Av1G000860

MapMan bin: Coenzyme metabolism > tetrapyrrol biosynthesis > uroporphyrinogen III formation
Identifier: 7.12.2
Parent bin: Coenzyme metabolism > tetrapyrrol biosynthesis
Child terms with annotated genes: Coenzyme metabolism > tetrapyrrol biosynthesis > uroporphyrinogen III formation > porphobilinogen synthase (4); Coenzyme metabolism > tetrapyrrol biosynthesis > uroporphyrinogen III formation > porphobilinogen deaminase (2); Coenzyme metabolism > tetrapyrrol biosynthesis > uroporphyrinogen III formation > uroporphyrinogen III synthase (2)
